Pathway: Mannose type O-glycan biosynthesis - Nostocoides sp. HKS02
KEGG pathway teh00515
Organism: Nostocoides sp. HKS02 (Prokaryotes > Bacteria > Actinomycetota > Nostocoides)
Projected from a reference pathway through KEGG orthologs, so not all of it need apply to this organism.
Class: Metabolism > Glycan biosynthesis and metabolism

Biosynthesis of mammalian O-mannosyl glycans is initiated by the transfer of mannose from mannose-P-Dol to serine or threonine residue, followed by extensions with N-acetylglucosamine (GlcNAc) and galactose (Gal) to generate core M1, M2 and M3 glycans. Core M1 and M2 glycans can then be further attached by fucose residues, sialic acid terminals and sulfatded glucuroinc acid terminals. Core M3 glycan is involved in the synthesis of alpha-dystroglycan, a heavily glycosylated protein found in muscle and brain tissues. Core M3 glycan contains a tandem repeat of ribitol 5-phosphate (Rbo5P) and -alpha3-GlcA-beta3-Xyl- repeating structures. Defects of genes encoding core glycans and modified core M3 glycans are associated with various congenital diseases, such as muscular dystrophies caused by reduced O-mannosylation of alpha-dystroglycan in skeletal muscles.

## Reactions
- Dolichyl phosphate D-mannose + [Protein]-L-serine => (Man)1 (Ser/Thr)1. Dolichyl phosphate D-mannose + [Protein]-L-serine <=> Dolichyl phosphate + G13027 (R07620, EC 2.4.1.109). Catalysed by dolichyl-phosphate-mannose-protein mannosyltransferase: GKE56_15845.
